assimilatory sulfate reduction II

Organism: Zea mays CML69
Source: MaizeGDB_E2P2_CML69 E2P2 pathway table (computationally predicted pathway/genome database)

Identifier: SULFMETII-PWY
Synonyms: sulfur metabolism; sulfur assimilation
Pathway class: Assimilatory Sulfate Reduction
Linked pathways: adenosine 5'-phosphosulfate -> sulfate activation for sulfonation; hydrogen sulfide -> L-cysteine biosynthesis I
Evidence in the reference record: computational

Summary (from the reference record of this pathway):
Plants serve as nutritional sulfur sources for animals. In higher plants, sulfur metabolism starts with sulfate which is acquired from soil by plant roots. The uptake of sulfate into roots and subsequent transport to leaves are mediated by sulfate transporter(s). Sulfate must be reduced before it can be incorporated into organic compounds. The reduction of sulfate to sulfide involves several intermediates. First, sulfur is activated to APS (adenosine 5'-phosphosulfate). Next, the activated form, APS, enters either the reductive sulfate assimilation pathway involving APS reductase and sulfite reductase, or the sulfation pathway involving APS kinase. The sulfation pathway is a minor pathway for sulfate assimilation. Its product PAPS is used as a sulfuryl donor in sulfotransferase reactions where a sulfate group is added to an oxygen moiety to form a sulfate ester bond. One example is the biosynthesis of glucosinolates. In the reductive assimilation pathway, sulfide is incorporated into cysteine, and later into methionine (L-methionine biosynthesis II (plants)), which are the two major sulfur-containing organic compounds in plants. Interesting points of the pathway enzymes: OAS thiol-lyase (OAS-TL) and serine acetyltransferase (SAT) can form an enzyme complex and the formation of the complex is thought to play an important role in enzyme regulation. In the complex form, SAT activity is high, whereas OAS-TL activity is low. When the complex dissociates, SAT becomes inactive and OAS-TL is more active. The formation of the complex is regulated by the concentration of OAS (O-acetylserine) and sulfide, where OAS triggers the dissociation of the complex and sulfide counteracts the effect of OAS. When sulfur supply is available, the enzyme complex forms and more OAS accumulate by active SAT. OAS is subsequently converted to cysteine by free, unbound OAS-TL which is in excess supply in the cell. When the plant is under deficient sulfur supply, OAS accumulates as a result. OAS triggers the dissociation of the complex and SAT becomes inactive to ensure no additional OAS is generated. Regulation of the pathway: In addition to the above mentioned enzyme regulation mechanism, sulfate assimilation is developmentally regulated. The highest activities of sulfate assimilation enzymes are found in growing tissues including young leaves and root tips where there is a high demand for cysteine and metionine for protein biosynthesis. The pathway is also regulated by supply of the reductants, glutathione for APS reductase and ferredoxin for sulfite reductase. In photosynthetic leaves, photosynthesis is the ultimate source of electrons. In leaves, the activity of sulfite reductase was shown directly linked to circadian phasing. Gene expression of sulfate assimilation enzymes is also found induced by sulfur deficiency conditions, exposure of plants to heavy metals, and oxidative stress. See more in reviews[PMID 16307301].

Steps:
1. H+ + sulfate + ATP => adenosine 5'-phosphosulfate + diphosphate (EC 2.7.7.4; SULFATE-ADENYLYLTRANS-RXN)
   enzyme: sulfate adenylyltransferase, encoded by Zm00020ab057430, Zm00020ab090560, Zm00020ab171040, Zm00020ab218090, Zm00020ab260680, Zm00020ab430550
2. adenosine 5'-phosphosulfate + 2 glutathione => 2 H+ + sulfite + AMP + glutathione disulfide (EC 1.8.4.9; 1.8.4.9-RXN)
   enzyme: adenylyl-sulfate reductase (glutathione), encoded by Zm00020ab106360, Zm00020ab139050, Zm00020ab326850
3. sulfite + 6 reduced ferredoxin [iron-sulfur] cluster + 8 H+ => hydrogen sulfide + 6 oxidized ferredoxin [iron-sulfur] cluster + 3 H2O (EC 1.8.7.1; SULFITE-REDUCTASE-FERREDOXIN-RXN)
   enzyme: assimilatory sulfite reductase (ferredoxin), encoded by Zm00020ab296010, Zm00020ab326860

Genes (11): Zm00020ab057430, Zm00020ab090560, Zm00020ab171040, Zm00020ab218090, Zm00020ab260680, Zm00020ab430550, Zm00020ab106360, Zm00020ab139050, Zm00020ab326850, Zm00020ab296010, Zm00020ab326860
